Organism: Ophiocordyceps sinensis. Proteins placed by automatic annotation (unreviewed entries).

Sub-pathway: S-adenosyl-L-methionine from L-methionine
Step 1 of 1: methionine adenosyltransferase (EC 2.5.1.6). Genes: G6O67_007001 (A0A8H4LT78)
  L-methionine + ATP + H2O = S-adenosyl-L-methionine + phosphate + diphosphate [RHEA:21080]

Not placed at a step:
Other members. Genes: G6O67_002909 (A0A8H4PV64)

Pathway: S-adenosyl-L-methionine biosynthesis (amino-acid biosynthesis) in Ophiocordyceps sinensis.
